Organism: Cyanobacterium stanieri PCC 7202. Proteins placed by automatic annotation (unreviewed entries).

Sub-pathway: FAD from FMN
Step 1 of 1: FAD synthase (EC 2.7.7.2); riboflavin kinase (EC 2.7.1.26). Genes: Cyast_0966 (K9YLE1)
  FMN + ATP + H(+) = FAD + diphosphate [RHEA:17237]
  riboflavin + ATP = FMN + ADP + H(+) [RHEA:14357]

Pathway: FAD biosynthesis (cofactor biosynthesis) in Cyanobacterium stanieri PCC 7202.
